Betaine biosynthesis via choline pathway in Paraburkholderia ribeironis

Class: Amine and polyamine biosynthesis. Proteins placed by automatic annotation (unreviewed entries).

Sub-pathway: betaine from betaine aldehyde
Step 1 of 1: betaine-aldehyde dehydrogenase (EC 1.2.1.8); choline dehydrogenase (EC 1.1.99.1). Genes: betA (BN2475_640068, A0A1N7SG54)
  betaine aldehyde + NAD(+) + H2O = glycine betaine + NADH + 2 H(+) [RHEA:15305]
  choline + A = betaine aldehyde + AH2 [RHEA:17433]
Step 1 of 1: betaine-aldehyde dehydrogenase (EC 1.2.1.8). Genes: betB (BN2475_640069, A0A1N7SG47)
  betaine aldehyde + NAD(+) + H2O = glycine betaine + NADH + 2 H(+) [RHEA:15305]
  betaine aldehyde + NADP(+) + H2O = glycine betaine + NADPH + 2 H(+) [RHEA:30067]

Not placed at a step:
Other members. Genes: betI (BN2475_640070, A0A1N7SGB9)
